N-acetylneuraminate metabolism in Periophthalmus magnuspinnatus

Class: Amino-sugar metabolism. Proteins placed by automatic annotation (unreviewed entries).

Member: N-acylneuraminate cytidylyltransferase (EC 2.7.7.43). Genes: ENSPMGG00000002218.1 (A0A3B3ZEZ2)
  an N-acylneuraminate + CTP = a CMP-N-acyl-beta-neuraminate + diphosphate [RHEA:11344]
